Organism: Knoellia locipacati. Proteins placed by automatic annotation (unreviewed entries).

Member: tRNA (guanine(46)-N(7))-methyltransferase (EC 2.1.1.33). Genes: trmB (KLO01_27860, A0A512T3G7)
  guanosine(46) in tRNA + S-adenosyl-L-methionine = N(7)-methylguanosine(46) in tRNA + S-adenosyl-L-homocysteine [RHEA:42708]

Pathway: N(7)-methylguanine-tRNA biosynthesis (trna modification) in Knoellia locipacati.
